Pathway: Methane metabolism - Acidithiobacillus ferrivorans
KEGG pathway afi00680
Organism: Acidithiobacillus ferrivorans (Prokaryotes > Bacteria > other Pseudomonadota > Acidithiobacillus)
Projected from a reference pathway through KEGG orthologs, so not all of it need apply to this organism.
Class: Metabolism > Energy metabolism

Methane is metabolized principally by methanotrophs and methanogens in the global carbon cycle. Methanotrophs consume methane as the only source of carbon, while methanogens produce methane as a metabolic byproduct. Methylotrophs, which are microorganisms that can obtain energy for growth by oxidizing one-carbon compounds, such as methanol and methane, are situated between methanotrophs and methanogens. Methanogens can obtain energy for growth by converting a limited number of substrates to methane under anaerobic conditions. Three types of methanogenic pathways are known: CO2 to methane, methanol to methane, and acetate to methane. Methanogens use 2-mercaptoethanesulfonate (CoM; coenzyme M) as the terminal methyl carrier in methanogenesis and have four enzymes for CoM biosynthesis. Coenzyme B-Coenzyme M heterodisulfide reductase (Hdr), requiring for the final reaction steps of methanogenic pathway, is divided into two types: cytoplasmic HdrABC in most methanogens and membrane-bound HdrED in Methanosarcina species. In methanotrophs and methyltrophs methane is oxidized to form formaldehyde, which is at the diverging point for further oxidation to CO2 for energy source and assimilation for biosynthesis. There are three pathways that convert formaldehyde to C2 or C3 compounds: serine pathway, ribulose monophosphate pathway, and xylulose monophosphate pathway. The first two pathways are found in prokaryotes and the third is found in yeast. As a special case of methylotrophs, various amines can be used as carbon sources in trimethylamine metabolism.

Serine biosynthesis, glycerate-3P => serine (module M00020, partly present)
Step 1: 3-Phospho-D-glycerate => 3-Phosphonooxypyruvate. Reaction R01513. No gene is listed for this step.
Step 2: 3-Phosphonooxypyruvate => O-Phospho-L-serine. O-Phospho-L-serine + 2-Oxoglutarate <=> 3-Phosphonooxypyruvate + L-Glutamate (R04173, EC 2.6.1.52). Catalysed by phosphoserine aminotransferase: Acife_1388.
Step 3: O-Phospho-L-serine => L-Serine. O-Phospho-L-serine + H2O <=> L-Serine + Orthophosphate (R00582, EC 3.1.3.3). Catalysed by phosphoserine phosphatase: Acife_2669.

Formaldehyde assimilation, xylulose monophosphate pathway (module M00344, partly present)
Step 1: Formaldehyde => Glycerone. Reaction R01440. No gene is listed for this step.
Step 2: Glycerone => Glycerone phosphate. Reaction R01011. No gene is listed for this step.
Step 3: Glycerone phosphate <=> D-Fructose 1,6-bisphosphate. D-Fructose 1,6-bisphosphate <=> Glycerone phosphate + D-Glyceraldehyde 3-phosphate (R01068, EC 4.1.2.13). Catalysed by fructose-bisphosphate aldolase, class II: Acife_0184, Acife_3131; fructose-bisphosphate aldolase / 6-deoxy-5-ketofructose 1-phosphate synthase: Acife_0795, Acife_2018.
Step 4: D-Fructose 1,6-bisphosphate => D-Fructose 6-phosphate. D-Fructose 1,6-bisphosphate + H2O <=> D-Fructose 6-phosphate + Orthophosphate (R00762, EC 3.1.3.11). Catalysed by fructose-1,6-bisphosphatase II: Acife_0189; fructose-1,6-bisphosphatase I: Acife_2855.

Further reactions
- Glycine => L-Serine. 5,10-Methylenetetrahydrofolate + Glycine + H2O <=> Tetrahydrofolate + L-Serine (R00945, EC 2.1.2.1). Catalysed by glycine hydroxymethyltransferase: Acife_2736.
- 2-Phospho-D-glycerate <=> Phosphoenolpyruvate. 2-Phospho-D-glycerate <=> Phosphoenolpyruvate + H2O (R00658, EC 4.2.1.11). Catalysed by enolase 1/2/3: Acife_0793, Acife_1359.
- Phosphoenolpyruvate => Oxaloacetate. Orthophosphate + Oxaloacetate <=> H2O + Phosphoenolpyruvate + CO2 (R00345, EC 4.1.1.31). Catalysed by phosphoenolpyruvate carboxylase: Acife_1420.
- Coenzyme M 7-mercaptoheptanoylthreonine-phosphate heterodisulfide => Coenzyme B + Coenzyme M. Coenzyme B + Coenzyme M + 2 Oxidized ferredoxin <=> Coenzyme M 7-mercaptoheptanoylthreonine-phosphate heterodisulfide + 2 Reduced ferredoxin + 2 H+ (R11931, EC 1.8.7.3). Catalysed by heterodisulfide reductase subunit A2: Acife_2474; heterodisulfide reductase subunit B2: Acife_2471, Acife_2475, Acife_2519; heterodisulfide reductase subunit C2: Acife_2472, Acife_2476.
- Coenzyme M 7-mercaptoheptanoylthreonine-phosphate heterodisulfide => Coenzyme B + Coenzyme M. Coenzyme B + Coenzyme M + 2 Coenzyme F420 + 2 Reduced ferredoxin + 2 H+ <=> Coenzyme M 7-mercaptoheptanoylthreonine-phosphate heterodisulfide + 2 Reduced coenzyme F420 + 2 Oxidized ferredoxin (R11928, EC 1.8.98.4). Catalysed by heterodisulfide reductase subunit A2: Acife_2474; heterodisulfide reductase subunit B2: Acife_2471, Acife_2475, Acife_2519; heterodisulfide reductase subunit C2: Acife_2472, Acife_2476.
- Coenzyme M 7-mercaptoheptanoylthreonine-phosphate heterodisulfide => Coenzyme B + Coenzyme M. Coenzyme B + Coenzyme M + 2 Reduced ferredoxin + 2 H+ <=> Coenzyme M 7-mercaptoheptanoylthreonine-phosphate heterodisulfide + 2 Oxidized ferredoxin + 2 Hydrogen (R11943, EC 1.8.98.5). Catalysed by heterodisulfide reductase subunit A2: Acife_2474; heterodisulfide reductase subunit B2: Acife_2471, Acife_2475, Acife_2519; heterodisulfide reductase subunit C2: Acife_2472, Acife_2476.
- Coenzyme M 7-mercaptoheptanoylthreonine-phosphate heterodisulfide => Coenzyme B + Coenzyme M. Coenzyme B + Coenzyme M + 2 Reduced ferredoxin + 2 CO2 + 2 H+ <=> Coenzyme M 7-mercaptoheptanoylthreonine-phosphate heterodisulfide + 2 Oxidized ferredoxin + 2 Formate (R11944, EC 1.8.98.6). Catalysed by heterodisulfide reductase subunit A2: Acife_2474; heterodisulfide reductase subunit B2: Acife_2471, Acife_2475, Acife_2519; heterodisulfide reductase subunit C2: Acife_2472, Acife_2476.
- Acetate <=> Acetyl phosphate. ATP + Acetate <=> ADP + Acetyl phosphate (R00315, EC 2.7.2.1). Catalysed by acetate kinase: Acife_2012.
- D-Fructose 6-phosphate => D-Fructose 1,6-bisphosphate. ATP + D-Fructose 6-phosphate <=> ADP + D-Fructose 1,6-bisphosphate (R00756, EC 2.7.1.11). Catalysed by 6-phosphofructokinase 2: Acife_2015.
- L-Serine => 5,10-Methylenetetrahydromethanopterin. L-Serine + 5,6,7,8-Tetrahydromethanopterin <=> 5,10-Methylenetetrahydromethanopterin + Glycine + H2O (R09099, EC 2.1.2.1). Catalysed by glycine hydroxymethyltransferase: Acife_2736.
- 2-Phospho-D-glycerate <=> 3-Phospho-D-glycerate (R01518, EC 5.4.2.12). Catalysed by 2,3-bisphosphoglycerate-independent phosphoglycerate mutase: Acife_0964, Acife_2010.
- Pyruvate => Phosphoenolpyruvate. ATP + Pyruvate + H2O <=> AMP + Phosphoenolpyruvate + Orthophosphate (R00199, EC 2.7.9.2). Catalysed by pyruvate, water dikinase: Acife_2009.
- Formaldehyde <=> S-(Hydroxymethyl)glutathione. Glutathione + Formaldehyde <=> S-(Hydroxymethyl)glutathione (R06982, EC 4.4.1.22). Catalysed by S-(hydroxymethyl)glutathione synthase: Acife_0709.
- S-(Hydroxymethyl)glutathione => S-Formylglutathione. S-(Hydroxymethyl)glutathione + NAD+ <=> S-Formylglutathione + NADH + H+ (R06983, EC 1.1.1.284). Catalysed by S-(hydroxymethyl)glutathione dehydrogenase / alcohol dehydrogenase: Acife_0708, Acife_2295.
- S-Formylglutathione => Formate. S-Formylglutathione + H2O <=> Formate + Glutathione (R00527, EC 3.1.2.12). Catalysed by S-formylglutathione hydrolase: Acife_0707, Acife_1111.

Other genes on the map
- Acife_1707: Acetyl-coenzyme
